Organism: Peribacillus glennii. Proteins placed by automatic annotation (unreviewed entries).

Member: preQ1 synthase (EC 1.7.1.13). Genes: queF (D0466_13020, A0A372LAX6)
  7-aminomethyl-7-carbaguanine + 2 NADP(+) = 7-cyano-7-carbaguanine + 2 NADPH + 3 H(+) [RHEA:13409]
Member: tRNA-guanosine(34) preQ1 transglycosylase (EC 2.4.2.29). Genes: tgt (D0466_08235, A0A372LIP8)
  7-aminomethyl-7-carbaguanine + guanosine(34) in tRNA = 7-aminomethyl-7-carbaguanosine(34) in tRNA + guanine [RHEA:24104]
Member: S-adenosylmethionine:tRNA ribosyltransferase-isomerase (EC 2.4.99.17). Genes: queA (D0466_08240, A0A372LHS6)
  7-aminomethyl-7-carbaguanosine(34) in tRNA + S-adenosyl-L-methionine = epoxyqueuosine(34) in tRNA + adenine + L-methionine + 2 H(+) [RHEA:32155]
Member: epoxyqueuosine reductase (EC 1.17.99.6). Genes: queG (D0466_15410, A0A372L8S5)
  epoxyqueuosine(34) in tRNA + AH2 = queuosine(34) in tRNA + A + H2O [RHEA:32159]

Pathway: tRNA-queuosine biosynthesis (trna modification) in Peribacillus glennii.
